Tricarboxylic acid cycle in Deinococcus arenae

Class: Carbohydrate metabolism. Proteins placed by automatic annotation (unreviewed entries).

Sub-pathway: isocitrate from oxaloacetate
Step 1 of 2: citrate synthase (unknown stereospecificity) (EC 2.3.3.16); citrate (Si)-synthase (EC 2.3.3.1). Genes: gltA (GCM10008956_24400, A0A8H9GQZ3)
  oxaloacetate + acetyl-CoA + H2O = citrate + CoA + H(+) [RHEA:16845]
Step 2 of 2: aconitate hydratase (EC 4.2.1.3); 2-methylisocitrate dehydratase (EC 4.2.1.99). Genes: acn (GCM10008956_20790, A0A8H9L7C8)
  citrate = D-threo-isocitrate [RHEA:10336]
  (2S,3R)-3-hydroxybutane-1,2,3-tricarboxylate = 2-methyl-cis-aconitate + H2O [RHEA:17941]

Sub-pathway: succinate from succinyl-CoA (ligase route)
Step 1 of 1: succinate--CoA ligase (ADP-forming) (EC 6.2.1.5); succinate--CoA ligase (GDP-forming) (EC 6.2.1.4). Genes: sucD (GCM10008956_07280, A0A8H9GM56), sucC (GCM10008956_07270, A0A8H9L745)
  succinate + ATP + CoA = succinyl-CoA + ADP + phosphate [RHEA:17661]
  GTP + succinate + CoA = succinyl-CoA + GDP + phosphate [RHEA:22120]

Sub-pathway: fumarate from succinate (eukaryal route)
Step 1 of 1: succinate dehydrogenase (EC 1.3.5.1). Genes: GCM10008956_21780 (A0A8H9GQ26)
  a quinone + succinate = fumarate + a quinol [RHEA:40523]

Sub-pathway: (S)-malate from fumarate
Step 1 of 1: fumarate hydratase (EC 4.2.1.2). Genes: fumC (GCM10008956_28030, A0A8H9GSJ4)
  (S)-malate = fumarate + H2O [RHEA:12460]

Not placed at a step:
Other members. Genes: cisZ (GCM10008956_35550, A0A8H9GSF2)
